Nitrotoluene degradation - Candidatus Methylacidiphilum fumarolicum
KEGG pathway mfh00633
Organism: Candidatus Methylacidiphilum fumarolicum (Prokaryotes > Bacteria > Verrucomicrobiota > Methylacidiphilum)
The steps and any description are KEGG's general ones. This genome's genes are matched to them by orthology.
Class: Metabolism > Xenobiotics biodegradation and metabolism

## Reactions
  Trinitrotoluene => 4-Hydroxylamino-2,6-dinitrotoluene. Trinitrotoluene + 2 NADPH + 2 H+ <=> 4-Hydroxylamino-2,6-dinitrotoluene + 2 NADP+ + H2O (R08014, EC 1.-.-.-). Catalysed by N-ethylmaleimide reductase: nemA (MFUM_0749).
  2,4-Diamino-6-nitrotoluene <=> 2,4-Diamino-6-hydroxylaminotoluene (R08034, EC 1.12.99.6). Catalysed by hydrogenase large subunit: MFUM_0979, hyaB (MFUM_1564); hydrogenase small subunit: hyaA (MFUM_0978), hyaA (MFUM_1565).
  Trinitrotoluene => 4-Hydroxylamino-2,6-dinitrotoluene. Trinitrotoluene + 2 NADH + 2 H+ <=> 4-Hydroxylamino-2,6-dinitrotoluene + 2 NAD+ + H2O (R08017, EC 1.-.-.-). Catalysed by N-ethylmaleimide reductase: nemA.
  Trinitrotoluene => 2-Hydroxylamino-4,6-dinitrotoluene. Trinitrotoluene + 2 NADH + 2 H+ <=> 2-Hydroxylamino-4,6-dinitrotoluene + 2 NAD+ + H2O (R08042, EC 1.-.-.-). Catalysed by N-ethylmaleimide reductase: nemA.
